Pathway: Pinene, camphor and geraniol degradation - Aeromonas salmonicida subsp. salmonicida A449
KEGG pathway asa00907
Organism: Aeromonas salmonicida subsp. salmonicida A449 (Prokaryotes > Bacteria > other Gammaproteobacteria > Aeromonas)
Derived from the reference map by orthology, which does not show that the pathway is active here.
Class: Metabolism > Metabolism of terpenoids and polyketides

## Reactions
* 3-Hydroxy-3-(4-methylpent-3-en-1-yl)glutaryl-CoA => 7-Methyl-3-oxo-6-octenoyl-CoA. 3-Hydroxy-3-(4-methylpent-3-en-1-yl)glutaryl-CoA <=> 7-Methyl-3-oxo-6-octenoyl-CoA + Acetate (R08090, EC 4.1.3.4). Catalysed by hydroxymethylglutaryl-CoA lyase: ASA_1908.
* 7-Methyl-3-oxo-6-octenoyl-CoA => 5-Methylhex-4-enoyl-CoA. 7-Methyl-3-oxo-6-octenoyl-CoA + CoA <=> 5-Methylhex-4-enoyl-CoA + Acetyl-CoA (R08091, EC 2.3.1.16). Catalysed by acetyl-CoA acyltransferase: fadI (ASA_2146), fadA (ASA_4251).
* (2E)-5-Methylhexa-2,4-dienoyl-CoA => 3-Hydroxy-5-methylhex-4-enoyl-CoA. (2E)-5-Methylhexa-2,4-dienoyl-CoA + H2O <=> 3-Hydroxy-5-methylhex-4-enoyl-CoA (R08093, EC 4.2.1.17). Catalysed by 3-hydroxyacyl-CoA dehydrogenase / enoyl-CoA hydratase / 3-hydroxybutyryl-CoA epimerase: fadJ (ASA_2145); 3-hydroxyacyl-CoA dehydrogenase / enoyl-CoA hydratase / 3-hydroxybutyryl-CoA epimerase / enoyl-CoA isomerase: fadB (ASA_4250).
* 3-Hydroxy-5-methylhex-4-enoyl-CoA => 5-Methyl-3-oxo-4-hexenoyl-CoA. 3-Hydroxy-5-methylhex-4-enoyl-CoA + NAD+ <=> 5-Methyl-3-oxo-4-hexenoyl-CoA + NADH + H+ (R08094, EC 1.1.1.35). Catalysed by 3-hydroxyacyl-CoA dehydrogenase / enoyl-CoA hydratase / 3-hydroxybutyryl-CoA epimerase: fadJ; 3-hydroxyacyl-CoA dehydrogenase / enoyl-CoA hydratase / 3-hydroxybutyryl-CoA epimerase / enoyl-CoA isomerase: fadB.
* 5-Methyl-3-oxo-4-hexenoyl-CoA => 3-Methylcrotonyl-CoA. 5-Methyl-3-oxo-4-hexenoyl-CoA + CoA <=> 3-Methylcrotonyl-CoA + Acetyl-CoA (R08095, EC 2.3.1.16). Catalysed by acetyl-CoA acyltransferase: fadI, fadA.
* cis-2-Methyl-5-isopropylhexa-2,5-dienoyl-CoA => 3-Hydroxy-2,6-dimethyl-5-methylene-heptanoyl-CoA. cis-2-Methyl-5-isopropylhexa-2,5-dienoyl-CoA + H2O <=> 3-Hydroxy-2,6-dimethyl-5-methylene-heptanoyl-CoA (R06411, EC 4.2.1.17). Catalysed by 3-hydroxyacyl-CoA dehydrogenase / enoyl-CoA hydratase / 3-hydroxybutyryl-CoA epimerase: fadJ; 3-hydroxyacyl-CoA dehydrogenase / enoyl-CoA hydratase / 3-hydroxybutyryl-CoA epimerase / enoyl-CoA isomerase: fadB.
* trans-2-Methyl-5-isopropylhexa-2,5-dienoyl-CoA => 3-Hydroxy-2,6-dimethyl-5-methylene-heptanoyl-CoA. trans-2-Methyl-5-isopropylhexa-2,5-dienoyl-CoA + H2O <=> 3-Hydroxy-2,6-dimethyl-5-methylene-heptanoyl-CoA (R06412, EC 4.2.1.17). Catalysed by 3-hydroxyacyl-CoA dehydrogenase / enoyl-CoA hydratase / 3-hydroxybutyryl-CoA epimerase: fadJ; 3-hydroxyacyl-CoA dehydrogenase / enoyl-CoA hydratase / 3-hydroxybutyryl-CoA epimerase / enoyl-CoA isomerase: fadB.
